Methane metabolism - Chenopodium album (lamb's quarters)
KEGG pathway calb00680
Organism: Chenopodium album (lamb's quarters)
Projected from a reference pathway through KEGG orthologs, so not all of it need apply to this organism.
Only part of this genome's gene assignments is listed here.
Class: Metabolism > Energy metabolism

Serine biosynthesis, glycerate-3P => serine (module M00020, partly present)
Step 1: 3-Phospho-D-glycerate => 3-Phosphonooxypyruvate. 3-Phospho-D-glycerate + NAD+ <=> 3-Phosphonooxypyruvate + NADH + H+ (R01513, EC 1.1.1.95). Catalysed by D-3-phosphoglycerate dehydrogenase / 2-oxoglutarate reductase: LOC145589920 (145589920).
Step 2: 3-Phosphonooxypyruvate => O-Phospho-L-serine. Reaction R04173.
Step 3: O-Phospho-L-serine => L-Serine. O-Phospho-L-serine + H2O <=> L-Serine + Orthophosphate (R00582, EC 3.1.3.3). Catalysed by phosphoserine phosphatase: LOC145568508 (145568508), LOC145597965 (145597965), LOC145601165 (145601165), LOC145601198 (145601198), LOC145601214 (145601214).

Further reactions
L-Serine => Hydroxypyruvate. L-Serine + Glyoxylate <=> Hydroxypyruvate + Glycine (R00588, EC 2.6.1.45). Catalysed by alanine-glyoxylate transaminase / serine-glyoxylate transaminase / serine-pyruvate transaminase: LOC145574211 (145574211), LOC145604555 (145604555), LOC145628487 (145628487).
Phosphoenolpyruvate => Oxaloacetate. Orthophosphate + Oxaloacetate <=> H2O + Phosphoenolpyruvate + CO2 (R00345, EC 4.1.1.31). Catalysed by phosphoenolpyruvate carboxylase: LOC145558244 (145558244), LOC145558559 (145558559), LOC145563648 (145563648), LOC145574797 (145574797), LOC145589572 (145589572), LOC145601246 (145601246), LOC145606154 (145606154), LOC145620376 (145620376), LOC145629218 (145629218).
Acetate <=> Acetyl-CoA. ATP + Acetate + CoA <=> AMP + Diphosphate + Acetyl-CoA (R00235, EC 6.2.1.1). Catalysed by acetyl-CoA synthetase: LOC145562451 (145562451), LOC145601055 (145601055), LOC145643023 (145643023).
Glycerone phosphate <=> D-Fructose 1,6-bisphosphate. D-Fructose 1,6-bisphosphate <=> Glycerone phosphate + D-Glyceraldehyde 3-phosphate (R01068, EC 4.1.2.13). Catalysed by fructose-bisphosphate aldolase, class I: LOC145558892 (145558892), LOC145570570 (145570570), LOC145572512 (145572512), LOC145576108 (145576108), LOC145589888 (145589888), LOC145603606 (145603606), LOC145603761 (145603761), LOC145618672 (145618672), LOC145618695 (145618695), LOC145619250 (145619250), LOC145623792 (145623792), LOC145623805 (145623805), LOC145626455 (145626455), LOC145629506 (145629506).
2-Phospho-D-glycerate <=> 3-Phospho-D-glycerate (R01518, EC 5.4.2.11). Catalysed by 2,3-bisphosphoglycerate-dependent phosphoglycerate mutase: LOC145585277 (145585277), LOC145615132 (145615132), LOC145638142 (145638142).
